Organism: Chitinophaga varians. Proteins placed by automatic annotation (unreviewed entries).

Member: dTDP-4-dehydrorhamnose 3,5-epimerase (EC 5.1.3.13). Genes: rfbC (HGH92_15090, A0A847RF01)
  dTDP-4-dehydro-6-deoxy-alpha-D-glucose = dTDP-4-dehydro-beta-L-rhamnose [RHEA:16969]
Member: dTDP-4-dehydrorhamnose reductase (EC 1.1.1.133). Genes: HGH92_03720 (A0A847RJS5), rfbD (HGH92_15085, A0A847RXL7)
  dTDP-beta-L-rhamnose + NADP(+) = dTDP-4-dehydro-beta-L-rhamnose + NADPH + H(+) [RHEA:21796]

Pathway: dTDP-L-rhamnose biosynthesis (carbohydrate biosynthesis) in Chitinophaga varians.
